mRNA Editing

Organism: Caenorhabditis elegans
Source: Reactome R-CEL-75072; GO: mRNA modification (GO:0016556)

Inferred computationally, by protein orthology, from the curated human pathway; names of forms and residue numbers follow that pathway's proteins.

Parent pathway: Metabolism of RNA
Sub-pathways:
- mRNA Editing: A to I Conversion

Evidence (PubMed): 11092837, 12139607

Participating genes (sub-pathways included) (1): adr-2